Organism: Spirodela polyrhiza
Source: MapMan bin assignment (PLAZA 5.0)

Genes assigned to this bin (2):
- Spipo4G0057000
- Spipo7G0048200

MapMan bin: Multi-process regulation > circadian clock system > morning element regulation > activation factor (TCP20)
Identifier: 27.1.5.2
Parent bin: Multi-process regulation > circadian clock system > morning element regulation
